Organism: Leptolyngbya iicbica LK. Proteins placed by automatic annotation (unreviewed entries).

Sub-pathway: L-tryptophan from chorismate
Step 2 of 5: anthranilate phosphoribosyltransferase (EC 2.4.2.18). Genes: trpD (DYY88_08340, A0A4Q7EAX5)
  N-(5-phospho-beta-D-ribosyl)anthranilate + diphosphate = 5-phospho-alpha-D-ribose 1-diphosphate + anthranilate [RHEA:11768]
Step 3 of 5: phosphoribosylanthranilate isomerase (EC 5.3.1.24). Genes: trpF (DYY88_05655, A0A4Q7EGP8)
  N-(5-phospho-beta-D-ribosyl)anthranilate = 1-(2-carboxyphenylamino)-1-deoxy-D-ribulose 5-phosphate [RHEA:21540]
Step 4 of 5: indole-3-glycerol-phosphate synthase (EC 4.1.1.48). Genes: trpC (DYY88_16245, A0A4Q7E5L6)
  1-(2-carboxyphenylamino)-1-deoxy-D-ribulose 5-phosphate + H(+) = (1S,2R)-1-C-(indol-3-yl)glycerol 3-phosphate + CO2 + H2O [RHEA:23476]
Step 5 of 5: tryptophan synthase (EC 4.2.1.20). Genes: trpB (DYY88_06490, A0A4Q7EHJ6), trpA (DYY88_22160, A0A4V2E1S0)
  (1S,2R)-1-C-(indol-3-yl)glycerol 3-phosphate + L-serine = D-glyceraldehyde 3-phosphate + L-tryptophan + H2O [RHEA:10532]

Pathway: L-tryptophan biosynthesis (amino-acid biosynthesis) in Leptolyngbya iicbica LK.
